# Phosphotransferase system (PTS) - Brevibacillus laterosporus
KEGG pathway blr02060
Organism: Brevibacillus laterosporus (Prokaryotes > Bacteria > Bacilli > Brevibacillus)
Derived from the reference map by orthology, which does not show that the pathway is active here.
Class: Environmental Information Processing > Membrane transport

## Interactions and regulation (reference wiring, genes placed by orthology)
  BRLA_c008660 [ptsI] activates crh_1 by phosphorylation.
  crh_1 activates BRLA_c040300 [crr], ptsG_3, the complex of ptsG_2 + BRLA_c040300 [crr], bglF, the complex of treP + BRLA_c040300 [crr], the complex of gmuC/licC_1/licC_2 + BRLA_c021590 [celA]/BRLA_c031970 [celA]/BRLA_c037940 [celA] + BRLA_c021610 [celC]/BRLA_c031940 [celC]/BRLA_c037890 [celC], mtlA/BRLA_c010370 [cmtB], the complex of BRLA_c020480 [srlE] + BRLA_c020490 [srlB] + srlA, the complex of BRLA_c018990 [gatB] + BRLA_c019000 [gatC] + BRLA_c018980 [gatA], the complex of ulaA + BRLA_c008590 [ulaC] + BRLA_c008600 [ulaB], ptsG_1 and manP by phosphorylation.
  BRLA_c040300 [crr] is linked to D-Glucose 6-phosphate (relation type not given).
  ptsG_1 is linked to D-Glucose 6-phosphate (relation type not given).
  ptsG_3 is linked to N-Acetyl-D-glucosamine 6-phosphate (relation type not given).
  The complex of ptsG_2 + BRLA_c040300 [crr] is linked to Maltose 6'-phosphate/D-Glucose 6-phosphate (relation type not given).
  bglF is linked to Arbutin 6-phosphate/Salicin 6-phosphate (relation type not given).
  BRLA_c040300 [crr] is linked to Arbutin 6-phosphate/Salicin 6-phosphate/6-Phospho-beta-D-glucosyl-(1,4)-D-glucose (relation type not given).
  BRLA_c040300 [crr] is linked to N-Acetylmuramic acid 6-phosphate (relation type not given).
  The complex of treP + BRLA_c040300 [crr] is linked to alpha,alpha'-Trehalose 6-phosphate (relation type not given).
  The complex of BRLA_c018990 [gatB] + BRLA_c019000 [gatC] + BRLA_c018980 [gatA] is linked to Galactitol 1-phosphate (relation type not given).
  The complex of BRLA_c020480 [srlE] + BRLA_c020490 [srlB] + srlA is linked to Sorbitol 6-phosphate (relation type not given).
  manP activates D-Mannose 6-phosphate by phosphorylation.
  mtlA/BRLA_c010370 [cmtB] is linked to D-Mannitol 1-phosphate (relation type not given).
  The complex of ulaA + BRLA_c008590 [ulaC] + BRLA_c008600 [ulaB] is linked to L-Ascorbate 6-phosphate (relation type not given).
  The complex of gmuC/licC_1/licC_2 + BRLA_c021590 [celA]/BRLA_c031970 [celA]/BRLA_c037940 [celA] + BRLA_c021610 [celC]/BRLA_c031940 [celC]/BRLA_c037890 [celC] is linked to N,N'-Diacetylchitobiose 6'-phosphate/6-Phospho-beta-D-glucosyl-(1,4)-D-glucose (relation type not given).
  crh_1 activates fruA by phosphorylation.
  D-Glucose is linked to BRLA_c040300 [crr] (relation type not given).
  BRLA_c008630 [fruK] is linked to beta-D-Fructose 1,6-bisphosphate (relation type not given).
  N-Acetyl-D-glucosamine is linked to ptsG_3 (relation type not given).
  Maltose/D-Glucose is linked to the complex of ptsG_2 + BRLA_c040300 [crr] (relation type not given).
  D-Glucose/D-Glucoside is linked to ptsG_1 (relation type not given).
  Arbutin/Salicin is linked to bglF (relation type not given).
  Arbutin/Salicin/Cellobiose is linked to BRLA_c040300 [crr] (relation type not given).
  alpha,alpha-Trehalose is linked to the complex of treP + BRLA_c040300 [crr] (relation type not given).
  N-Acetylmuramate is linked to BRLA_c040300 [crr] (relation type not given).
  D-Sorbitol is linked to the complex of BRLA_c020480 [srlE] + BRLA_c020490 [srlB] + srlA (relation type not given).
  Galactitol is linked to the complex of BRLA_c018990 [gatB] + BRLA_c019000 [gatC] + BRLA_c018980 [gatA] (relation type not given).
  Mannitol is linked to mtlA/BRLA_c010370 [cmtB] (relation type not given).
  D-Mannose activates manP by phosphorylation.
  Ascorbate is linked to the complex of ulaA + BRLA_c008590 [ulaC] + BRLA_c008600 [ulaB] (relation type not given).
  Cellobiose/Chitobiose is linked to the complex of gmuC/licC_1/licC_2 + BRLA_c021590 [celA]/BRLA_c031970 [celA]/BRLA_c037940 [celA] + BRLA_c021610 [celC]/BRLA_c031940 [celC]/BRLA_c037890 [celC] (relation type not given).

## Genes
  BRLA_c008660: phosphoenolpyruvate-protein phosphotransferase [K08483; EC 2.7.3.9]
  crh_1 (BRLA_c008650): phosphotransferase system HPr family protein [K02784]
  ptsG_1 (BRLA_c003400): PTS system glucose-specific EIICBA component PtsG [K20118; EC 2.7.1.199]
  BRLA_c040300: PTS system IIA component, Glc family protein [K02777; EC 2.7.1.-]
  ptsG_3 (BRLA_c040280): PTS system EIICB-Glc [K02804; EC 2.7.1.193]
  ptsG_2 (BRLA_c026300): PTS system EIICBA-Glc-family protein [K02791; EC 2.7.1.199, 2.7.1.208]
  ptsG_4 (BRLA_c041980): EIICBA-Glc [K20108; EC 2.7.1.208]
  bglF (BRLA_c011810): PTS system EIIBCA-Bgl [K02757; EC 2.7.1.-]
  treP (BRLA_c009430): PTS system trehalose-specific EIIBC component TreP [K02819; EC 2.7.1.201]
  manP (BRLA_c016220): PTS system EIIBCA-mannose-specific protein [K25814; EC 2.7.1.191]
  BRLA_c010370: mannitol-specific phosphotransferase enzyme IIA component [K02798; EC 2.7.1.197]
  mtlA (BRLA_c010350): PTS system mannitol-specific IIC component protein MtlA [K02800; EC 2.7.1.197]
  BRLA_c021610: oligo-beta-mannoside-specific phosphotransferase enzyme IIA component [K02759; EC 2.7.1.196, 2.7.1.205]
  BRLA_c031940: lichenan-specific phosphotransferase enzyme IIA component [K02759; EC 2.7.1.196, 2.7.1.205]
  BRLA_c037890: lichenan-specific phosphotransferase enzyme IIA component [K02759; EC 2.7.1.196, 2.7.1.205]
  BRLA_c021590: oligo-beta-mannoside-specific phosphotransferase enzyme IIB component [K02760; EC 2.7.1.196, 2.7.1.205]
  BRLA_c031970: lichenan-specific phosphotransferase enzyme IIB component [K02760; EC 2.7.1.196, 2.7.1.205]
  BRLA_c037940: lichenan-specific phosphotransferase enzyme IIB component [K02760; EC 2.7.1.196, 2.7.1.205]
  gmuC (BRLA_c021600): PTS system oligo-beta-mannoside-specific EIIC component GmuC [K02761]
  licC_1 (BRLA_c031960): PTS system lichenan-specific EIIC component [K02761]
  licC_2 (BRLA_c037930): PTS system lichenan-specific EIIC component [K02761]
  BRLA_c020490: PTS system glucitol/sorbitol-specific transporter subunit IIA [K02781; EC 2.7.1.198]
  BRLA_c020480: glucitol/sorbitol-specific phosphotransferase enzyme IIB component [K02782; EC 2.7.1.198]
  srlA (BRLA_c020470): PTS system glucitol/sorbitol-specific EIIC component SrlA [K02783]
  BRLA_c018980: PTS system IIA component, Gat family protein [K02773; EC 2.7.1.200]
  BRLA_c018990: PTS system IIB component, Gat family protein [K02774; EC 2.7.1.200]
  BRLA_c019000: PTS system IIC component, Gat family protein [K02775]
  BRLA_c008590: ascorbate-specific phosphotransferase enzyme IIA component [K02821; EC 2.7.1.194]
  BRLA_c008600: ascorbate-specific phosphotransferase enzyme IIB component [K02822; EC 2.7.1.194]
  ulaA (BRLA_c008610): ascorbate-specific PTS system EIIC component UlaA [K03475]
  fruA (BRLA_c008640): PTS system fructose-specific EIIABC component FruA [K02770; EC 2.7.1.202]
  BRLA_c008630: tagatose-6-phosphate kinase [K00882; EC 2.7.1.56]
